MapMan bin: RNA biosynthesis > organelle machinery > RNA polymerase activities > plastid-encoded RNA polymerase (PEP) complex > core components > core component RpoA
Species: Solanum lycopersicum
Database: MapMan bin assignment (PLAZA 5.0)
Identifier: 15.6.1.2.1.1
Parent bin: RNA biosynthesis > organelle machinery > RNA polymerase activities > plastid-encoded RNA polymerase (PEP) complex > core components

Genes assigned to this bin (2):
- Solyc00g500157.1
- Solyc09g050062.1
